Pantothenate and CoA biosynthesis in Eremothecium sinecaudum
Subsystem of ecModel_batch_improved (Yeast-Species-GEMs, ec_Eremothecium_sinecaudum_GEM), a genome-scale metabolic model of Eremothecium sinecaudum. It holds 34 reactions and 20 genes.

reaction | equation | compartment | EC | gene rule | PMID
r_0016: 2-aceto-2-hydroxybutanoate synthase | 2-oxobutanoate + H+ + pyruvate -> (S)-2-acetyl-2-hydroxybutanoate + CO2 | mitochondrion | 2.2.1.6 | (A0A0X8HRC3_9SACH and A0A109V045_9SACH) or A0A109V045_9SACH | -
r_0669No1: ketol-acid reductoisomerase (2-aceto-2-hydroxybutanoate) (No1) | (S)-2-acetyl-2-hydroxybutanoate [mitochondrion] + H+ [mitochondrion] + NADPH [mitochondrion] + 0.00039683 prot_A0A109UZP0 [cytoplasm] -> (2R,3R)-2,3-dihydroxy-3-methylpentanoate [mitochondrion] + NADP(+) [mitochondrion] | several | - | A0A109UZP0_9SACH | -
r_0353: dihydroxy-acid dehydratase (2,3-dihydroxy-3-methylpentanoate) | (2R,3R)-2,3-dihydroxy-3-methylpentanoate -> (S)-3-methyl-2-oxopentanoate + H2O | mitochondrion | 4.2.1.9 | A0A120K0U6_9SACH | -
r_0664_REVNo1: isoleucine transaminase (reversible) (No1) | (S)-3-methyl-2-oxopentanoate [mitochondrion] + L-glutamate [mitochondrion] + 2.584e-07 prot_A0A0X8HUY9 [cytoplasm] -> 2-oxoglutarate [mitochondrion] + L-isoleucine [mitochondrion] | several | - | A0A0X8HUY9_9SACH | -
r_0664No1: isoleucine transaminase (No1) | 2-oxoglutarate [mitochondrion] + L-isoleucine [mitochondrion] + 2.584e-07 prot_A0A0X8HUY9 [cytoplasm] -> (S)-3-methyl-2-oxopentanoate [mitochondrion] + L-glutamate [mitochondrion] | several | - | A0A0X8HUY9_9SACH | -
r_0700_REVNo1: leucine transaminase (reversible) (No1) | 4-methyl-2-oxopentanoate [mitochondrion] + L-glutamate [mitochondrion] + 2.584e-07 prot_A0A0X8HUY9 [cytoplasm] -> 2-oxoglutarate [mitochondrion] + L-leucine [mitochondrion] | several | - | A0A0X8HUY9_9SACH | -
r_0700No1: leucine transaminase (No1) | 2-oxoglutarate [mitochondrion] + L-leucine [mitochondrion] + 3.0933e-07 prot_A0A0X8HUY9 [cytoplasm] -> 4-methyl-2-oxopentanoate [mitochondrion] + L-glutamate [mitochondrion] | several | - | A0A0X8HUY9_9SACH | -
r_1088_REVNo1: valine transaminase, mitochondiral (reversible) (No1) | 3-methyl-2-oxobutanoate [mitochondrion] + L-glutamate [mitochondrion] + 2.584e-07 prot_A0A0X8HUY9 [cytoplasm] -> 2-oxoglutarate [mitochondrion] + L-valine [mitochondrion] | several | - | A0A0X8HUY9_9SACH | -
r_1088No1: valine transaminase, mitochondiral (No1) | 2-oxoglutarate [mitochondrion] + L-valine [mitochondrion] + 2.2474e-07 prot_A0A0X8HUY9 [cytoplasm] -> 3-methyl-2-oxobutanoate [mitochondrion] + L-glutamate [mitochondrion] | several | - | A0A0X8HUY9_9SACH | -
r_0063No1: 3-methyl-2-oxobutanoate hydroxymethyltransferase (No1) | 3-methyl-2-oxobutanoate [mitochondrion] + 5,10-methylenetetrahydrofolate [mitochondrion] + H2O [mitochondrion] + 0.004902 prot_A0A120K1Q8 [cytoplasm] -> 2-dehydropantoate [mitochondrion] + THF [mitochondrion] | several | - | A0A120K1Q8_9SACH | -
r_0019: 2-dehydropantoate 2-reductase | 2-dehydropantoate + H+ + NADPH -> (R)-pantoate + NADP(+) | cytoplasm | 1.1.1.169 | A0A109UX93_9SACH | -
arm_r_0843: pantothenate synthase (arm) | (R)-pantoate + ATP + beta-alanine -> pmet_r_0843 | cytoplasm | - | A0A109UXV8_9SACH or A0A0X8HX04_9SACH or A0A0X8HTB5_9SACH or A0A120K2G4_9SACH or A0A109UZH5_9SACH | -
r_0843No1: pantothenate synthase (No1) | pmet_r_0843 + 4.1459e-08 prot_A0A109UXV8 -> (R)-pantothenate + AMP + diphosphate + H+ | cytoplasm | - | A0A109UXV8_9SACH | -
r_0842: pantothenate kinase | (R)-pantothenate + ATP -> (R)-4'-phosphopantothenic acid + ADP + H+ | cytoplasm | 2.7.1.33 | A0A120K1K6_9SACH | -
r_0905: phosphopantothenate-cysteine ligase | (R)-4'-phosphopantothenic acid + CTP + L-cysteine -> CMP + diphosphate + H+ + N-[(R)-4-phosphonopantothenoyl]-L-cysteine | cytoplasm | 6.3.2.5 | A0A120K260_9SACH | -
r_0906: phosphopantothenoylcysteine decarboxylase | H+ + N-[(R)-4-phosphonopantothenoyl]-L-cysteine -> CO2 + pantetheine 4'-phosphate | cytoplasm | 4.1.1.36 | (A0A120K2A4_9SACH and A0A120K194_9SACH) or A0A120K2A4_9SACH | -
r_0841: pantetheine-phosphate adenylyltransferase | ATP + H+ + pantetheine 4'-phosphate -> 3'-dephospho-CoA + diphosphate | cytoplasm | 2.7.7.3 | A0A0X8HUF2_9SACH | -
r_0843No2: pantothenate synthase (No2) | pmet_r_0843 + 4.1459e-08 prot_A0A0X8HX04 -> (R)-pantothenate + AMP + diphosphate + H+ | cytoplasm | - | A0A0X8HX04_9SACH | -
r_0843No3: pantothenate synthase (No3) | pmet_r_0843 + 4.1459e-08 prot_A0A0X8HTB5 -> (R)-pantothenate + AMP + diphosphate + H+ | cytoplasm | - | A0A0X8HTB5_9SACH | -
r_0843No4: pantothenate synthase (No4) | pmet_r_0843 + 4.1459e-08 prot_A0A120K2G4 -> (R)-pantothenate + AMP + diphosphate + H+ | cytoplasm | - | A0A120K2G4_9SACH | -
r_0843No5: pantothenate synthase (No5) | pmet_r_0843 + 4.1459e-08 prot_A0A109UZH5 -> (R)-pantothenate + AMP + diphosphate + H+ | cytoplasm | - | A0A109UZH5_9SACH | -
r_0097: acetolactate synthase | H+ + 2 pyruvate -> 2-acetyllactic acid + CO2 | mitochondrion | 2.2.1.6 | (A0A0X8HRC3_9SACH and A0A109V045_9SACH) or A0A109V045_9SACH | -
r_0096No1: acetohydroxy acid isomeroreductase (No1) | 2-acetyllactic acid [mitochondrion] + H+ [mitochondrion] + NADPH [mitochondrion] + 0.00039683 prot_A0A109UZP0 [cytoplasm] -> (R)-2,3-dihydroxy-3-methylbutanoate [mitochondrion] + NADP(+) [mitochondrion] | several | - | A0A109UZP0_9SACH | -
r_0352: dihydroxy-acid dehydratase (2,3-dihydroxy-3-methylbutanoate) | (R)-2,3-dihydroxy-3-methylbutanoate -> 3-methyl-2-oxobutanoate + H2O | mitochondrion | 4.2.1.9 | A0A120K0U6_9SACH | -
r_0334: dephospho-CoA kinase | 3'-dephospho-CoA + ATP -> ADP + CoA + H+ | mitochondrion | 2.7.1.24 | A0A0X8HTH0_9SACH | -
r_0678: L-aminoadipate-semialdehyde dehydrogenase (NADPH) | ATP + H+ + L-2-aminoadipate + NADPH -> AMP + diphosphate + L-allysine + NADP(+) | cytoplasm | 1.2.1.31, 1.2.1.95, 2.7.8.7 | A0A109UWF8_9SACH and A0A109UZC4_9SACH | -
r_0029No1: 2-oxo-4-methyl-3-carboxypentanoate decarboxylation (No1) | (2S)-2-isopropyl-3-oxosuccinate + H+ + 2.2474e-07 prot_A0A0X8HUY9 -> 4-methyl-2-oxopentanoate + CO2 | cytoplasm | - | A0A0X8HUY9_9SACH | -
r_0699_REVNo1: leucine transaminase (reversible) (No1) | 4-methyl-2-oxopentanoate + L-glutamate + 2.584e-07 prot_A0A0X8HUY9 -> 2-oxoglutarate + L-leucine | cytoplasm | - | A0A0X8HUY9_9SACH | -
r_0663No1: isoleucine transaminase (No1) | 2-oxoglutarate + L-isoleucine + 2.584e-07 prot_A0A0X8HUY9 -> (S)-3-methyl-2-oxopentanoate + L-glutamate | cytoplasm | - | A0A0X8HUY9_9SACH | -
r_0663_REVNo1: isoleucine transaminase (reversible) (No1) | (S)-3-methyl-2-oxopentanoate + L-glutamate + 2.584e-07 prot_A0A0X8HUY9 -> 2-oxoglutarate + L-isoleucine | cytoplasm | - | A0A0X8HUY9_9SACH | -
r_0699No1: leucine transaminase (No1) | 2-oxoglutarate + L-leucine + 3.0933e-07 prot_A0A0X8HUY9 -> 4-methyl-2-oxopentanoate + L-glutamate | cytoplasm | - | A0A0X8HUY9_9SACH | -
r_1087_REVNo1: valine transaminase (reversible) (No1) | 3-methyl-2-oxobutanoate + L-glutamate + 2.584e-07 prot_A0A0X8HUY9 -> 2-oxoglutarate + L-valine | cytoplasm | - | A0A0X8HUY9_9SACH | -
r_1087No1: valine transaminase (No1) | 2-oxoglutarate + L-valine + 2.2474e-07 prot_A0A0X8HUY9 -> 3-methyl-2-oxobutanoate + L-glutamate | cytoplasm | - | A0A0X8HUY9_9SACH | -
r_0030No1: 2-oxo-4-methyl-3-carboxypentanoate decarboxylation (No1) | (2S)-2-isopropyl-3-oxosuccinate [mitochondrion] + H+ [mitochondrion] + 2.2474e-07 prot_A0A0X8HUY9 [cytoplasm] -> 4-methyl-2-oxopentanoate [mitochondrion] + CO2 [mitochondrion] | several | - | A0A0X8HUY9_9SACH | -